# Chloroalkane and chloroalkene degradation - Hymenobacter swuensis
KEGG pathway hsw00625
Organism: Hymenobacter swuensis (Prokaryotes > Bacteria > Bacteroidota > Hymenobacter)
Projected from a reference pathway through KEGG orthologs, so not all of it need apply to this organism.
Class: Metabolism > Xenobiotics biodegradation and metabolism

[Reactions]
- Formaldehyde => Formate. Formaldehyde + NAD+ + H2O <=> Formate + NADH + H+ (R00604, EC 1.2.1.46). Catalysed by glutathione-independent formaldehyde dehydrogenase: Hsw_2045.
- Chloroacetaldehyde => Chloroacetic acid. Chloroacetaldehyde + NAD+ + H2O <=> Chloroacetic acid + NADH + H+ (R05286, EC 1.2.1.3). Catalysed by aldehyde dehydrogenase (NAD+): Hsw_3846.
- trans-3-Chloro-2-propene-1-ol => trans-3-Chloroallyl aldehyde. trans-3-Chloro-2-propene-1-ol + NAD+ <=> trans-3-Chloroallyl aldehyde + NADH + H+ (R05233, EC 1.1.1.1). Catalysed by alcohol dehydrogenase, propanol-preferring: Hsw_PA0023.
- trans-3-Chloroallyl aldehyde => trans-3-Chloroacrylic acid. trans-3-Chloroallyl aldehyde + H2O <=> trans-3-Chloroacrylic acid + 2 H+ (R05237, EC 1.2.1.3). Catalysed by aldehyde dehydrogenase (NAD+): Hsw_3846.
- cis-3-Chloro-2-propene-1-ol => cis-3-Chloroallyl aldehyde. cis-3-Chloro-2-propene-1-ol + NAD+ <=> cis-3-Chloroallyl aldehyde + NADH + H+ (R05234, EC 1.1.1.1). Catalysed by alcohol dehydrogenase, propanol-preferring: Hsw_PA0023.
- cis-3-Chloroallyl aldehyde => cis-3-Chloroacrylic acid. cis-3-Chloroallyl aldehyde + H2O <=> cis-3-Chloroacrylic acid + 2 H+ (R05238, EC 1.2.1.3). Catalysed by aldehyde dehydrogenase (NAD+): Hsw_3846.
